Organism: Novosphingobium aerophilum. Proteins placed by automatic annotation (unreviewed entries).

Member: glycine hydroxymethyltransferase (EC 2.1.2.1); D-alanine 2-hydroxymethyltransferase (EC 2.1.2.7). Genes: glyA (H7F49_02390, A0A7X1F521), glyA (H7F49_13790, A0A7X1FA45)
  (6R)-5,10-methylene-5,6,7,8-tetrahydrofolate + glycine + H2O = (6S)-5,6,7,8-tetrahydrofolate + L-serine [RHEA:15481]
  (6R)-5,10-methylene-5,6,7,8-tetrahydrofolate + D-alanine + H2O = 2-methylserine + (6S)-5,6,7,8-tetrahydrofolate [RHEA:10064]
Member: methylenetetrahydrofolate reductase (NADH) (EC 1.5.1.54); methylenetetrahydrofolate reductase [NAD(P)H] (EC 1.5.1.20). Genes: H7F49_05585 (A0A7X1F685), metF (H7F49_09240, A0A7X1F7P1), H7F49_17860 (A0A7X1FAR7), H7F49_07580 (A0A7X1KBV7)
  (6S)-5-methyl-5,6,7,8-tetrahydrofolate + NAD(+) = (6R)-5,10-methylene-5,6,7,8-tetrahydrofolate + NADH + H(+) [RHEA:19821]
Member: methylenetetrahydrofolate dehydrogenase (NADP(+)) (EC 1.5.1.5); methenyltetrahydrofolate cyclohydrolase (EC 3.5.4.9). Genes: folD (H7F49_17745, A0A7X1KDU6)
  (6R)-5,10-methylene-5,6,7,8-tetrahydrofolate + NADP(+) = (6R)-5,10-methenyltetrahydrofolate + NADPH [RHEA:22812]
  (6R)-5,10-methenyltetrahydrofolate + H2O = (6R)-10-formyltetrahydrofolate + H(+) [RHEA:23700]
Member: methenyltetrahydrofolate cyclohydrolase (EC 3.5.4.9); methylenetetrahydrofolate dehydrogenase (NADP(+)) (EC 1.5.1.5). Genes: folD (H7F49_17870, A0A7X1FAT4), folD (H7F49_05755, A0A7X1KBI7)
  (6R)-5,10-methenyltetrahydrofolate + H2O = (6R)-10-formyltetrahydrofolate + H(+) [RHEA:23700]
  (6R)-5,10-methylene-5,6,7,8-tetrahydrofolate + NADP(+) = (6R)-5,10-methenyltetrahydrofolate + NADPH [RHEA:22812]

Pathway: tetrahydrofolate interconversion (one-carbon metabolism) in Novosphingobium aerophilum.
